Exopolysaccharide biosynthesis - Janthinobacterium agaricidamnosum
KEGG pathway jag00543
Organism: Janthinobacterium agaricidamnosum (Prokaryotes > Bacteria > Betaproteobacteria > Janthinobacterium)
The steps and any description are KEGG's general ones. This genome's genes are matched to them by orthology.
Class: Metabolism > Glycan biosynthesis and metabolism

Extracellular polysaccharides or exopolysaccharides (EPS) are diverse macromolecules synthesized by microorganisms and secreted into the surrounding environment. Major parts of biofilms for bacterial communities are formed by exopolysaccharides, such as colonic acid, alginate, Psl polysaccharide, poly-N-acetyl-glucosamine and vibrio polysaccharide. Other examples of EPSs include amylovoran and stewartan in plant-pathogenic bacteria, as well as industrially used xanthan.

Genes
- GJA_2654: MBOAT family protein [K19294]
- GJA_4010: MBOAT family protein [K19294]
- GJA_1805: bacterial transferase hexapeptide family protein [K00640; EC 2.3.1.30]
- cysE (GJA_3125): serine O-acetyltransferase [K00640; EC 2.3.1.30]
- GJA_4799: bacterial transferase hexapeptide family protein [K00640; EC 2.3.1.30]
